# Purine metabolism - Candida tropicalis
KEGG pathway ctp00230
Organism: Candida tropicalis (Eukaryotes > Fungi > Ascomycetes > Pichiomycetes)
Derived from the reference map by orthology, which does not show that the pathway is active here.
Class: Metabolism > Nucleotide metabolism

Adenine ribonucleotide biosynthesis, IMP => ADP,ATP (module M00049, complete in this genome):
Step 1: IMP => N6-(1,2-Dicarboxyethyl)-AMP. GTP + IMP + L-Aspartate <=> GDP + Orthophosphate + N6-(1,2-Dicarboxyethyl)-AMP (R01135, EC 6.3.4.4). Catalysed by adenylosuccinate synthase: CTRG_03394.
Step 2: N6-(1,2-Dicarboxyethyl)-AMP => AMP. N6-(1,2-Dicarboxyethyl)-AMP <=> Fumarate + AMP (R01083, EC 4.3.2.2). Catalysed by adenylosuccinate lyase: CTRG_00627.
Step 3: AMP <=> ADP. ATP + AMP <=> 2 ADP (R00127, EC 2.7.4.3). Catalysed by adenylate kinase: CTRG_02888; adenylate kinase: CTRG_04301. Alternatively: Nucleoside triphosphate + AMP <=> NDP + ADP (R00333, EC 2.7.4.10). Catalysed by nucleoside-triphosphate--adenylate kinase: CTRG_04957.
Step 4: ADP <=> ATP. ATP + NDP <=> ADP + Nucleoside triphosphate (R00331, EC 2.7.4.6). Catalysed by nucleoside-diphosphate kinase: CTRG_05975.

Guanine ribonucleotide biosynthesis, IMP => GDP,GTP (module M00050, complete in this genome):
Step 1: IMP => Xanthosine 5'-phosphate. IMP + NAD+ + H2O <=> Xanthosine 5'-phosphate + NADH + H+ (R01130, EC 1.1.1.205). Catalysed by IMP dehydrogenase: CTRG_01783.
Step 2: Xanthosine 5'-phosphate => GMP. ATP + Xanthosine 5'-phosphate + Ammonia <=> AMP + Diphosphate + GMP (R01230, EC 6.3.5.2). Catalysed by GMP synthase (glutamine-hydrolysing): CTRG_03411. Alternatively: ATP + Xanthosine 5'-phosphate + L-Glutamine + H2O <=> AMP + Diphosphate + GMP + L-Glutamate (R01231, EC 6.3.5.2). Catalysed by GMP synthase (glutamine-hydrolysing): CTRG_03411.
Step 3: GMP <=> GDP. ATP + GMP <=> ADP + GDP (R00332, EC 2.7.4.8). Catalysed by guanylate kinase: CTRG_03195.
Step 4: GDP <=> GTP. ATP + GDP <=> ADP + GTP (R00330, EC 2.7.4.6). Catalysed by nucleoside-diphosphate kinase: CTRG_05975.

Deoxyribonucleotide biosynthesis, ADP/GDP/CDP/UDP => dATP/dGTP/dCTP/dUTP (module M00053, complete in this genome):
Step 1: ADP => dADP. dADP + Thioredoxin disulfide + H2O <=> Thioredoxin + ADP (R02017, EC 1.17.4.1). Catalysed by ribonucleoside-diphosphate reductase subunit M1: CTRG_01309, CTRG_00587; ribonucleoside-diphosphate reductase subunit M2: CTRG_01327, CTRG_01698.
Step 2: dADP <=> dATP. ATP + dADP <=> ADP + dATP (R01137, EC 2.7.4.6). Catalysed by nucleoside-diphosphate kinase: CTRG_05975.
Step 3: New starting compound: GDP => dGDP. dGDP + Thioredoxin disulfide + H2O <=> GDP + Thioredoxin (R02019, EC 1.17.4.1). Catalysed by ribonucleoside-diphosphate reductase subunit M1: CTRG_01309, CTRG_00587; ribonucleoside-diphosphate reductase subunit M2: CTRG_01327, CTRG_01698.
Step 4: dGDP <=> dGTP. ATP + dGDP <=> ADP + dGTP (R01857, EC 2.7.4.6). Catalysed by nucleoside-diphosphate kinase: CTRG_05975.
Step 5: New starting compound: CDP => dCDP. dCDP + Thioredoxin disulfide + H2O <=> Thioredoxin + CDP (R02024, EC 1.17.4.1). Catalysed by ribonucleoside-diphosphate reductase subunit M1: CTRG_01309, CTRG_00587; ribonucleoside-diphosphate reductase subunit M2: CTRG_01327, CTRG_01698.
Step 6: dCDP => dCTP. ATP + dCDP <=> ADP + dCTP (R02326, EC 2.7.4.6). Catalysed by nucleoside-diphosphate kinase: CTRG_05975.
Step 7: New starting compound: UDP => dUDP. dUDP + Thioredoxin disulfide + H2O <=> Thioredoxin + UDP (R02018, EC 1.17.4.1). Catalysed by ribonucleoside-diphosphate reductase subunit M1: CTRG_01309, CTRG_00587; ribonucleoside-diphosphate reductase subunit M2: CTRG_01327, CTRG_01698.
Step 8: dUDP => dUTP. ATP + dUDP <=> ADP + dUTP (R02331, EC 2.7.4.6). Catalysed by nucleoside-diphosphate kinase: CTRG_05975.

De novo purine biosynthesis, PRPP + glutamine => IMP (module M00048, partly present):
Step 1: 5-Phospho-alpha-D-ribose 1-diphosphate + L-Glutamine => 5-Phosphoribosylamine. Reaction R01072. No gene is listed for this step.
Step 2: 5-Phosphoribosylamine => 5'-Phosphoribosylglycinamide. ATP + 5-Phosphoribosylamine + Glycine <=> ADP + Orthophosphate + 5'-Phosphoribosylglycinamide (R04144, EC 6.3.4.13). Catalysed by phosphoribosylamine--glycine ligase / phosphoribosylformylglycinamidine cyclo-ligase: CTRG_03987.
Step 3: 5'-Phosphoribosylglycinamide => 5'-Phosphoribosyl-N-formylglycinamide. 10-Formyltetrahydrofolate + 5'-Phosphoribosylglycinamide <=> Tetrahydrofolate + 5'-Phosphoribosyl-N-formylglycinamide (R04325, EC 2.1.2.2). Catalysed by phosphoribosylglycinamide formyltransferase: CTRG_01316.
Step 4: 5'-Phosphoribosyl-N-formylglycinamide => 2-(Formamido)-N1-(5'-phosphoribosyl)acetamidine. ATP + 5'-Phosphoribosyl-N-formylglycinamide + L-Glutamine + H2O <=> ADP + Orthophosphate + 2-(Formamido)-N1-(5'-phosphoribosyl)acetamidine + L-Glutamate (R04463, EC 6.3.5.3). Catalysed by phosphoribosylformylglycinamidine synthase: CTRG_00524.
Step 5: 2-(Formamido)-N1-(5'-phosphoribosyl)acetamidine => Aminoimidazole ribotide. ATP + 2-(Formamido)-N1-(5'-phosphoribosyl)acetamidine <=> ADP + Orthophosphate + Aminoimidazole ribotide (R04208, EC 6.3.3.1). Catalysed by phosphoribosylamine--glycine ligase / phosphoribosylformylglycinamidine cyclo-ligase: CTRG_03987.
Step 6: Aminoimidazole ribotide => 5-Carboxyamino-1-(5-phospho-D-ribosyl)imidazole. Reaction R07404. No gene is listed for this step.
Step 7: 5-Carboxyamino-1-(5-phospho-D-ribosyl)imidazole <=> 1-(5-Phospho-D-ribosyl)-5-amino-4-imidazolecarboxylate. Reaction R07405. No gene is listed for this step.
* Alternative to steps 6-7: Aminoimidazole ribotide <=> 1-(5-Phospho-D-ribosyl)-5-amino-4-imidazolecarboxylate. 1-(5-Phospho-D-ribosyl)-5-amino-4-imidazolecarboxylate <=> Aminoimidazole ribotide + CO2 (R04209, EC 4.1.1.21). Catalysed by phosphoribosylaminoimidazole carboxylase: CTRG_02291.
Step 8: 1-(5-Phospho-D-ribosyl)-5-amino-4-imidazolecarboxylate <=> 1-(5'-Phosphoribosyl)-5-amino-4-(N-succinocarboxamide)-imidazole. ATP + 1-(5-Phospho-D-ribosyl)-5-amino-4-imidazolecarboxylate + L-Aspartate <=> ADP + Orthophosphate + 1-(5'-Phosphoribosyl)-5-amino-4-(N-succinocarboxamide)-imidazole (R04591, EC 6.3.2.6). Catalysed by phosphoribosylaminoimidazole-succinocarboxamide synthase: CTRG_02104.
Step 9: 1-(5'-Phosphoribosyl)-5-amino-4-(N-succinocarboxamide)-imidazole <=> 1-(5'-Phosphoribosyl)-5-amino-4-imidazolecarboxamide. 1-(5'-Phosphoribosyl)-5-amino-4-(N-succinocarboxamide)-imidazole <=> Fumarate + 1-(5'-Phosphoribosyl)-5-amino-4-imidazolecarboxamide (R04559, EC 4.3.2.2). Catalysed by adenylosuccinate lyase: CTRG_00627.
Step 10: 1-(5'-Phosphoribosyl)-5-amino-4-imidazolecarboxamide => 1-(5'-Phosphoribosyl)-5-formamido-4-imidazolecarboxamide. 10-Formyltetrahydrofolate + 1-(5'-Phosphoribosyl)-5-amino-4-imidazolecarboxamide <=> Tetrahydrofolate + 1-(5'-Phosphoribosyl)-5-formamido-4-imidazolecarboxamide (R04560, EC 2.1.2.3). Catalysed by phosphoribosylaminoimidazolecarboxamide formyltransferase / IMP cyclohydrolase: CTRG_00373.
Step 11: 1-(5'-Phosphoribosyl)-5-formamido-4-imidazolecarboxamide <=> IMP. IMP + H2O <=> 1-(5'-Phosphoribosyl)-5-formamido-4-imidazolecarboxamide (R01127, EC 3.5.4.10). Catalysed by phosphoribosylaminoimidazolecarboxamide formyltransferase / IMP cyclohydrolase: CTRG_00373.

Purine degradation, xanthine => urea (module M00546, partly present):
Step 1: Xanthine => Urate. Reaction R02103 or R02107. No gene is listed for this step.
Step 2: Urate => 5-Hydroxyisourate. Urate + Oxygen + H2O <=> 5-Hydroxyisourate + Hydrogen peroxide (R02106, EC 1.7.3.3). Catalysed by urate oxidase: CTRG_01093.
Step 3: 5-Hydroxyisourate => 5-Hydroxy-2-oxo-4-ureido-2,5-dihydro-1H-imidazole-5-carboxylate. 5-Hydroxyisourate + H2O <=> 5-Hydroxy-2-oxo-4-ureido-2,5-dihydro-1H-imidazole-5-carboxylate (R06601, EC 3.5.2.17). Catalysed by 5-hydroxyisourate hydrolase: CTRG_01840.
Step 4: 5-Hydroxy-2-oxo-4-ureido-2,5-dihydro-1H-imidazole-5-carboxylate => (S)-Allantoin. Reaction R06604. No gene is listed for this step.
Step 5: (S)-Allantoin <=> Allantoate. (S)-Allantoin + H2O <=> Allantoate (R02425, EC 3.5.2.5). Catalysed by allantoinase: CTRG_06165.
Step 6: Allantoate <=> Urea. Allantoate + H2O <=> (S)-Ureidoglycolate + Urea (R02422, EC 3.5.3.4). Catalysed by allantoicase: CTRG_01131.

Adenine ribonucleotide degradation, AMP => Urate (module M00958, partly present):
Step 1: AMP => IMP. AMP + H2O <=> IMP + Ammonia (R00181, EC 3.5.4.6). Catalysed by AMP deaminase: CTRG_01184.
Step 2: IMP => Inosine. IMP + H2O <=> Inosine + Orthophosphate (R01126, EC 3.1.3.5, 3.1.3.99, 3.1.3.-). Catalysed by 5'/3'-nucleotidase: CTRG_04132, CTRG_04138; IMP and pyridine-specific 5'-nucleotidase: CTRG_04462.
Step 3: From the substrate of step 1: AMP => Adenosine. AMP + H2O <=> Adenosine + Orthophosphate (R00183, EC 3.1.3.5). Catalysed by 5'/3'-nucleotidase: CTRG_04132, CTRG_04138.
Step 4: Adenosine => Inosine. Reaction R01560. No gene is listed for this step.
Step 5: Inosine <=> Hypoxanthine. Inosine + Orthophosphate <=> Hypoxanthine + alpha-D-Ribose 1-phosphate (R01863, EC 2.4.2.1). Catalysed by purine-nucleoside phosphorylase: CTRG_02598.
Step 6: Hypoxanthine => Xanthine. Reaction R01768 or R01769. No gene is listed for this step.
Step 7: Xanthine => Urate. Reaction R02103 or R02107. No gene is listed for this step.

Guanine ribonucleotide degradation, GMP => Urate (module M00959, partly present):
Step 1: GMP => Guanosine. GMP + H2O <=> Guanosine + Orthophosphate (R01227, EC 3.1.3.5). Catalysed by 5'/3'-nucleotidase: CTRG_04132, CTRG_04138.
Step 2: Guanosine <=> Guanine. Guanosine + Orthophosphate <=> Guanine + alpha-D-Ribose 1-phosphate (R02147, EC 2.4.2.1). Catalysed by purine-nucleoside phosphorylase: CTRG_02598.
Step 3: Guanine => Xanthine. Guanine + H2O <=> Xanthine + Ammonia (R01676, EC 3.5.4.3). Catalysed by guanine deaminase: CTRG_04898.
Step 4: Xanthine => Urate. Reaction R02103 or R02107. No gene is listed for this step.

Further reactions:
* D-Ribose 5-phosphate => 5-Phospho-alpha-D-ribose 1-diphosphate. ATP + D-Ribose 5-phosphate <=> AMP + 5-Phospho-alpha-D-ribose 1-diphosphate (R01049, EC 2.7.6.1). Catalysed by ribose-phosphate pyrophosphokinase: CTRG_05248, CTRG_01674, CTRG_00218, CTRG_01399.
* 1-(5'-Phosphoribosyl)-5-amino-4-imidazolecarboxamide <=> 5-Amino-4-imidazolecarboxyamide. 1-(5'-Phosphoribosyl)-5-amino-4-imidazolecarboxamide + Diphosphate <=> 5-Amino-4-imidazolecarboxyamide + 5-Phospho-alpha-D-ribose 1-diphosphate (R04378, EC 2.4.2.7). Catalysed by adenine phosphoribosyltransferase: CTRG_01236.
* Adenine => Hypoxanthine. Adenine + H2O <=> Hypoxanthine + Ammonia (R01244, EC 3.5.4.2). Catalysed by adenine deaminase: CTRG_01761.
* Hypoxanthine => IMP. IMP + Diphosphate <=> Hypoxanthine + 5-Phospho-alpha-D-ribose 1-diphosphate (R01132, EC 2.4.2.8). Catalysed by hypoxanthine phosphoribosyltransferase: CTRG_01347.
* Adenine <=> Deoxyadenosine. Deoxyadenosine + Orthophosphate <=> Adenine + 2-Deoxy-D-ribose 1-phosphate (R02557, EC 2.4.2.1). Catalysed by purine-nucleoside phosphorylase: CTRG_02598.
* dAMP <=> dADP. ATP + dAMP <=> ADP + dADP (R01547, EC 2.7.4.3). Catalysed by adenylate kinase: CTRG_02888; adenylate kinase: CTRG_04301.
* dAMP <=> Deoxyadenosine. dAMP + H2O <=> Deoxyadenosine + Orthophosphate (R02088, EC 3.1.3.5, 3.1.3.89). Catalysed by 5'/3'-nucleotidase: CTRG_04132, CTRG_04138; 5'-deoxynucleotidase: CTRG_00797.
* Deoxyinosine <=> Hypoxanthine. Deoxyinosine + Orthophosphate <=> Hypoxanthine + 2-Deoxy-D-ribose 1-phosphate (R02748, EC 2.4.2.1). Catalysed by purine-nucleoside phosphorylase: CTRG_02598.
* AMP <=> Adenine. AMP + Diphosphate <=> Adenine + 5-Phospho-alpha-D-ribose 1-diphosphate (R00190, EC 2.4.2.7). Catalysed by adenine phosphoribosyltransferase: CTRG_01236.
* Adenosine <=> AMP. ATP + Adenosine <=> ADP + AMP (R00185, EC 2.7.1.20). Catalysed by adenosine kinase: CTRG_05407.
* Adenosine <=> Adenine. Adenosine + Orthophosphate <=> Adenine + alpha-D-Ribose 1-phosphate (R01561, EC 2.4.2.1). Catalysed by purine-nucleoside phosphorylase: CTRG_02598.
* Xanthine => Xanthosine 5'-phosphate. Xanthosine 5'-phosphate + Diphosphate <=> Xanthine + 5-Phospho-alpha-D-ribose 1-diphosphate (R02142, EC 2.4.2.8). Catalysed by hypoxanthine phosphoribosyltransferase: CTRG_01347.
* Xanthosine 5'-phosphate => Xanthosine. Xanthosine 5'-phosphate + H2O <=> Xanthosine + Orthophosphate (R02719, EC 3.1.3.5). Catalysed by 5'/3'-nucleotidase: CTRG_04132, CTRG_04138.
* Xanthosine <=> Xanthine. Xanthosine + Orthophosphate <=> Xanthine + alpha-D-Ribose 1-phosphate (R02297, EC 2.4.2.1). Catalysed by purine-nucleoside phosphorylase: CTRG_02598.
* (S)-Ureidoglycolate <=> Urea + Glyoxylate. (S)-Ureidoglycolate <=> Glyoxylate + Urea (R00776, EC 4.3.2.3). Catalysed by ureidoglycolate lyase: CTRG_00273.
* ADP => AMP. ADP + H2O <=> AMP + Orthophosphate (R00122, EC 3.6.1.5). Catalysed by Golgi apyrase: CTRG_04045.
* ADP => P1,P4-Bis(5'-adenosyl)tetraphosphate. ADP + ATP <=> Orthophosphate + P1,P4-Bis(5'-adenosyl)tetraphosphate (R00126, EC 2.7.7.53). Catalysed by sulfate adenylyltransferase (ADP) / ATP adenylyltransferase: CTRG_02120.
* ATP => ADP. ATP + H2O <=> ADP + Orthophosphate (R00086, EC 3.6.1.5). Catalysed by Golgi apyrase: CTRG_04045.
* ATP => 3',5'-Cyclic AMP. ATP <=> 3',5'-Cyclic AMP + Diphosphate (R00089, EC 4.6.1.1). Catalysed by adenylate cyclase: CTRG_05226.
* 3',5'-Cyclic AMP => AMP. 3',5'-Cyclic AMP + H2O <=> AMP (R00191, EC 3.1.4.17). Catalysed by 3',5'-cyclic-nucleotide phosphodiesterase: CTRG_04317, CTRG_05520.
* Guanine => GMP. GMP + Diphosphate <=> Guanine + 5-Phospho-alpha-D-ribose 1-diphosphate (R01229, EC 2.4.2.8). Catalysed by hypoxanthine phosphoribosyltransferase: CTRG_01347.
* GDP => GMP. GDP + H2O <=> GMP + Orthophosphate (R00328, EC 3.6.1.5). Catalysed by Golgi apyrase: CTRG_04045.
* dGTP => dGMP. dGTP + H2O <=> dGMP + Diphosphate (R01855, EC 3.6.1.-). Catalysed by XTP/dITP diphosphohydrolase: CTRG_03188.
* dGMP <=> Deoxyguanosine. dGMP + H2O <=> Deoxyguanosine + Orthophosphate (R01968, EC 3.1.3.5, 3.1.3.89). Catalysed by 5'/3'-nucleotidase: CTRG_04132, CTRG_04138; 5'-deoxynucleotidase: CTRG_00797.
* dGMP <=> dGDP. ATP + dGMP <=> ADP + dGDP (R02090, EC 2.7.4.8). Catalysed by guanylate kinase: CTRG_03195.
* N6-Succino-2-amino-2'-deoxyadenylate => dZMP. N6-Succino-2-amino-2'-deoxyadenylate <=> dZMP + Fumarate (R12851, EC 4.3.2.2). Catalysed by adenylosuccinate lyase: CTRG_00627.
* dZMP => dZDP. dZMP + ATP <=> dZDP + ADP (R12852, EC 2.7.4.8). Catalysed by guanylate kinase: CTRG_03195.
* dZDP => dZTP. dZDP + ATP <=> dZTP + ADP (R12853, EC 2.7.4.6). Catalysed by nucleoside-diphosphate kinase: CTRG_05975.
* Deoxyguanosine <=> Guanine. Deoxyguanosine + Orthophosphate <=> Guanine + 2-Deoxy-D-ribose 1-phosphate (R01969, EC 2.4.2.1). Catalysed by purine-nucleoside phosphorylase: CTRG_02598.
* GTP => GDP. GTP + H2O <=> GDP + Orthophosphate (R00335, EC 3.6.1.5). Catalysed by Golgi apyrase: CTRG_04045.
* Guanosine 3'-diphosphate 5'-triphosphate <=> Guanosine 3',5'-bis(diphosphate). Guanosine 3'-diphosphate 5'-triphosphate + H2O <=> Guanosine 3',5'-bis(diphosphate) + Orthophosphate (R03409, EC 3.6.1.11). Catalysed by exopolyphosphatase: CTRG_01499.
* GTP => 3',5'-Cyclic GMP. GTP <=> 3',5'-Cyclic GMP + Diphosphate (R00434, EC 4.6.1.1). Catalysed by adenylate cyclase: CTRG_05226.
* 3',5'-Cyclic GMP => GMP. 3',5'-Cyclic GMP + H2O <=> GMP (R01234, EC 3.1.4.17). Catalysed by 3',5'-cyclic-nucleotide phosphodiesterase: CTRG_04317, CTRG_05520.
* P1,P3-Bis(5'-adenosyl) triphosphate => ADP. P1,P3-Bis(5'-adenosyl) triphosphate + H2O <=> ADP + AMP (R00187, EC 3.6.1.29). Catalysed by bis(5'-adenosyl)-triphosphatase: CTRG_02225, CTRG_02244.
* ITP => IDP. ITP + H2O <=> IDP + Orthophosphate (R00719, EC 3.6.1.5). Catalysed by Golgi apyrase: CTRG_04045.
* IDP <=> ITP. ATP + IDP <=> ADP + ITP (R00722, EC 2.7.4.6). Catalysed by nucleoside-diphosphate kinase: CTRG_05975.
* ITP => IMP. ITP + H2O <=> IMP + Diphosphate (R00720, EC 3.6.1.66). Catalysed by XTP/dITP diphosphohydrolase: CTRG_03188.
* IDP => IMP. IDP + H2O <=> IMP + Orthophosphate (R00961, EC 3.6.1.5). Catalysed by Golgi apyrase: CTRG_04045.
* ADP-ribose => D-Ribose 5-phosphate. ADP-ribose + H2O <=> AMP + D-Ribose 5-phosphate (R01054, EC 3.6.1.13, 3.6.1.-). Catalysed by ADP-ribose diphosphatase: CTRG_05641.
* alpha-D-Ribose 1-phosphate <=> D-Ribose 5-phosphate (R01057, EC 5.4.2.2). Catalysed by phosphoglucomutase: CTRG_00819, CTRG_05613.
* XTP => Xanthosine 5'-phosphate. XTP + H2O <=> Xanthosine 5'-phosphate + Diphosphate (R02720, EC 3.6.1.66). Catalysed by XTP/dITP diphosphohydrolase: CTRG_03188.
* dIDP <=> dITP. ATP + dIDP <=> ADP + dITP (R03530, EC 2.7.4.6). Catalysed by nucleoside-diphosphate kinase: CTRG_05975.
* dITP => 2'-Deoxyinosine 5'-phosphate. dITP + H2O <=> 2'-Deoxyinosine 5'-phosphate + Diphosphate (R03531, EC 3.6.1.66). Catalysed by XTP/dITP diphosphohydrolase: CTRG_03188.
* 3'-AMP => Adenosine. 3'-AMP + H2O <=> Adenosine + Orthophosphate (R01562, EC 3.1.3.6). Catalysed by 5'/3'-nucleotidase: CTRG_04132, CTRG_04138.
* Guanosine 3'-phosphate => Guanosine. Guanosine 3'-phosphate + H2O <=> Guanosine + Orthophosphate (R02148, EC 3.1.3.6). Catalysed by 5'/3'-nucleotidase: CTRG_04132, CTRG_04138.
* Sulfate => Adenylyl sulfate. ATP + Sulfate <=> Diphosphate + Adenylyl sulfate (R00529, EC 2.7.7.4). Catalysed by sulfate adenylyltransferase: CTRG_03661.
* Adenylyl sulfate => 3'-Phosphoadenylyl sulfate. ATP + Adenylyl sulfate <=> ADP + 3'-Phosphoadenylyl sulfate (R00509, EC 2.7.1.25). Catalysed by adenylylsulfate kinase: CTRG_05262.
* Adenylyl sulfate => P1,P4-Bis(5'-adenosyl)tetraphosphate. Adenylyl sulfate + ATP <=> Sulfate + P1,P4-Bis(5'-adenosyl)tetraphosphate (R01618, EC 2.7.7.53). Catalysed by sulfate adenylyltransferase (ADP) / ATP adenylyltransferase: CTRG_02120.

Compounds on the reference map, across all species:
ATP; ADP; CO2; Ammonia; AMP; GDP; Glycine; DNA; GTP; RNA; Glyoxylate; 3'-Phosphoadenylyl sulfate; Adenosine 3',5'-bisphosphate; Sulfate; L-Glutamine; ITP; Urea; IDP; D-Ribose 5-phosphate; 5-Phospho-alpha-D-ribose 1-diphosphate; IMP; dATP; GMP; Adenine; Carbamoyl phosphate; dADP; Oxalate; Adenosine; Adenylyl sulfate; Guanine; Hypoxanthine; dGTP; HCO3-; Inosine; ADP-ribose; Deoxyguanosine; dAMP; dGDP; dGMP; Urate; Xanthine; Guanosine; Allantoate; Deoxyadenosine; 3',5'-Cyclic AMP; (S)-Ureidoglycolate; alpha-D-Ribose 1-phosphate; Xanthosine 5'-phosphate; XTP; Oxalureate; 3',5'-Cyclic GMP; Guanosine 3',5'-bis(diphosphate); P1,P4-Bis(5'-adenosyl)tetraphosphate; P1,P4-Bis(5'-guanosyl) tetraphosphate; dIDP; dITP; 3'-AMP; Oxamate; Xanthosine; (S)-Ureidoglycine; (R)(-)-Allantoin; (S)-Allantoin; 2',3'-Cyclic AMP; N-Formiminoglycine; 5-Phosphoribosylamine; Aminoimidazole ribotide; Adenosine tetraphosphate; Inosine 5'-tetraphosphate; N6-(1,2-Dicarboxyethyl)-AMP; 5'-Phosphoribosylglycinamide; 5-Amino-4-imidazolecarboxyamide; 5'-Phosphoribosyl-N-formylglycinamide; P1,P4-Bis(5'-xanthosyl) tetraphosphate; Guanosine 3'-diphosphate 5'-triphosphate; 2-(Formamido)-N1-(5'-phosphoribosyl)acetamidine; 1-(5'-Phosphoribosyl)-5-amino-4-imidazolecarboxamide; 1-(5'-Phosphoribosyl)-5-formamido-4-imidazolecarboxamide; 1-(5-Phospho-D-ribosyl)-5-amino-4-imidazolecarboxylate; 1-(5'-Phosphoribosyl)-5-amino-4-(N-succinocarboxamide)-imidazole; 5-Aminoimidazole; Deoxyinosine; Urate-3-ribonucleoside; 5-Ureido-4-imidazole carboxylate; 5-Amino-4-imidazole carboxylate; Acetyl adenylate; Guanosine 3'-phosphate; 2',3'-Cyclic GMP; Imidazolone; 2'-Deoxyinosine 5'-phosphate; P1,P3-Bis(5'-adenosyl) triphosphate; 5'-Benzoylphosphoadenosine; 5'-Butyrylphosphoinosine; 5-Hydroxyisourate; 5-Hydroxy-2-oxo-4-ureido-2,5-dihydro-1H-imidazole-5-carboxylate; 5-Carboxyamino-1-(5-phospho-D-ribosyl)imidazole; N6-Succino-2-amino-2'-deoxyadenylate; dZMP; dZDP; dZTP; 8-Hydroxyadenine; 2,8-Dihydroxyadenine

Modules complete in this genome:
* Adenine ribonucleotide biosynthesis, IMP => ADP,ATP (M00049)
* Guanine ribonucleotide biosynthesis, IMP => GDP,GTP (M00050)
* Deoxyribonucleotide biosynthesis, ADP/GDP/CDP/UDP => dATP/dGTP/dCTP/dUTP (M00053)
* PRPP biosynthesis, ribose-5P => PRPP (M00005)

Related pathways:
* Pentose phosphate pathway; Arginine biosynthesis; Alanine, aspartate and glutamate metabolism; Glycine, serine and threonine metabolism; Histidine metabolism; Glyoxylate and dicarboxylate metabolism; Thiamine metabolism; Riboflavin metabolism; Folate biosynthesis
